Cell cycle organisation > organellar DNA replication > single-stranded DNA (ssDNA) maintenance > ssDNA-binding protein (SSB)
Aquilegia oxysepala, MapMan bin assignment (PLAZA 5.0)

Identifier: 13.5.5.1
Parent bin: Cell cycle organisation > organellar DNA replication > single-stranded DNA (ssDNA) maintenance

Genes assigned to this bin (2):
- Aqoxy3G00373
- Aqoxy2G02858
